Betaine biosynthesis via choline pathway in Natribacillus halophilus

Class: Amine and polyamine biosynthesis. Proteins placed by automatic annotation (unreviewed entries).

Sub-pathway: betaine from betaine aldehyde
Step 1 of 1: betaine-aldehyde dehydrogenase (EC 1.2.1.8); choline dehydrogenase (EC 1.1.99.1). Genes: betA (SAMN04488123_11357, A0A1G8QRA1)
  betaine aldehyde + NAD(+) + H2O = glycine betaine + NADH + 2 H(+) [RHEA:15305]
  choline + A = betaine aldehyde + AH2 [RHEA:17433]
